L-lysine degradation via saccharopine pathway in Neoluteolibacter luteus

Class: Amino-acid degradation. Proteins placed by automatic annotation (unreviewed entries).

Sub-pathway: glutaryl-CoA from L-lysine
Step 6 of 6: dihydrolipoyllysine-residue succinyltransferase (EC 2.3.1.61). Genes: sucB (HHL09_22775, A0A858RQ58)
  N(6)-[(R)-dihydrolipoyl]-L-lysyl-[protein] + succinyl-CoA = N(6)-[(R)-S(8)-succinyldihydrolipoyl]-L-lysyl-[protein] + CoA [RHEA:15213]
